Cell cycle organisation > mitosis and meiosis > meiotic recombination > meiotic exit
Salvia bowleyana, MapMan bin assignment (PLAZA 5.0)

Identifier: 13.3.5.6
Parent bin: Cell cycle organisation > mitosis and meiosis > meiotic recombination
Child terms with annotated genes: Cell cycle organisation > mitosis and meiosis > meiotic recombination > meiotic exit > meiotic exit regulator (MS5/TDM1) (2)

Cell cycle organisation > mitosis and meiosis > meiotic recombination > meiotic exit > meiotic exit regulator (MS5/TDM1) (2):
- SalBow3G4207
- SalBow8G4876
